# Cysteine and methionine metabolism - Exiguobacterium antarcticum
KEGG pathway ean00270
Organism: Exiguobacterium antarcticum (Prokaryotes > Bacteria > Bacilli > Exiguobacterium)
The steps and any description are KEGG's general ones. This genome's genes are matched to them by orthology.
Class: Metabolism > Amino acid metabolism

[Methionine salvage pathway (module M00034, complete in this genome)]
Step 1: L-Methionine => S-Adenosyl-L-methionine. Orthophosphate + Diphosphate + S-Adenosyl-L-methionine <=> ATP + L-Methionine + H2O (R00177, EC 2.5.1.6). Catalysed by S-adenosylmethionine synthetase: metK (Eab7_2131).
Step 2: S-Adenosyl-L-methionine => S-Adenosylmethioninamine. S-Adenosyl-L-methionine + H+ <=> S-Adenosylmethioninamine + CO2 (R00178, EC 4.1.1.50). Catalysed by S-adenosylmethionine decarboxylase: speH (Eab7_2044).
Step 3: S-Adenosylmethioninamine => 5'-Methylthioadenosine. S-Adenosylmethioninamine + Putrescine <=> 5'-Methylthioadenosine + Spermidine (R01920, EC 2.5.1.16). Catalysed by spermidine synthase: speE (Eab7_0236).
Step 4: 5'-Methylthioadenosine => 5-Methylthio-D-ribose. 5'-Methylthioadenosine + H2O <=> Adenine + 5-Methylthio-D-ribose (R01401, EC 3.2.2.9). Catalysed by adenosylhomocysteine nucleosidase: Eab7_1352, mtnN (Eab7_1912).
Step 5: 5-Methylthio-D-ribose => S-Methyl-5-thio-D-ribose 1-phosphate. ATP + 5-Methylthio-D-ribose <=> ADP + S-Methyl-5-thio-D-ribose 1-phosphate (R04143, EC 2.7.1.100). Catalysed by 5-methylthioribose kinase: mtnK (Eab7_0407).
  Alternative to steps 4-5: 5'-Methylthioadenosine => S-Methyl-5-thio-D-ribose 1-phosphate. 5'-Methylthioadenosine + Orthophosphate <=> Adenine + S-Methyl-5-thio-D-ribose 1-phosphate (R01402, EC 2.4.2.28). Catalysed by purine-nucleoside/S-methyl-5'-thioadenosine phosphorylase / adenosine deaminase: Eab7_1808.
Step 6: S-Methyl-5-thio-D-ribose 1-phosphate <=> S-Methyl-5-thio-D-ribulose 1-phosphate (R04420, EC 5.3.1.23). Catalysed by methylthioribose-1-phosphate isomerase: mtnA (Eab7_0408).
Step 7: S-Methyl-5-thio-D-ribulose 1-phosphate => 2,3-Diketo-5-methylthiopentyl-1-phosphate. S-Methyl-5-thio-D-ribulose 1-phosphate <=> 2,3-Diketo-5-methylthiopentyl-1-phosphate + H2O (R07392, EC 4.2.1.109). Catalysed by methylthioribulose-1-phosphate dehydratase: mtnB (Eab7_0403).
Step 8: 2,3-Diketo-5-methylthiopentyl-1-phosphate <=> 2-Hydroxy-3-keto-5-methylthiopentenyl-1-phosphate (R07393, EC 5.3.2.5). Catalysed by 2,3-diketo-5-methylthiopentyl-1-phosphate enolase: mtnW (Eab7_0405).
Step 9: 2-Hydroxy-3-keto-5-methylthiopentenyl-1-phosphate => 1,2-Dihydroxy-5-(methylthio)pent-1-en-3-one. 2-Hydroxy-3-keto-5-methylthiopentenyl-1-phosphate + H2O <=> 1,2-Dihydroxy-5-(methylthio)pent-1-en-3-one + Orthophosphate (R07394, EC 3.1.3.87). Catalysed by 2-hydroxy-3-keto-5-methylthiopentenyl-1-phosphate phosphatase: mtnX (Eab7_0404).
Step 10: 1,2-Dihydroxy-5-(methylthio)pent-1-en-3-one => 4-Methylthio-2-oxobutanoic acid. 1,2-Dihydroxy-5-(methylthio)pent-1-en-3-one + Oxygen <=> 4-Methylthio-2-oxobutanoic acid + Formate (R07364, EC 1.13.11.54). Catalysed by 1,2-dihydroxy-3-keto-5-methylthiopentene dioxygenase: mtnD (Eab7_0402).
Step 11: 4-Methylthio-2-oxobutanoic acid <=> L-Methionine. L-Glutamine + 4-Methylthio-2-oxobutanoic acid <=> 2-Oxoglutaramate + L-Methionine (R12507, EC 2.6.1.117). Catalysed by L-glutamine---4-(methylsulfanyl)-2-oxobutanoate aminotransferase: Eab7_2381.

[Cysteine biosynthesis, methionine => cysteine (module M00609, complete in this genome)]
Step 1: L-Methionine => S-Adenosyl-L-methionine. Reaction R00177 (metK), as in step 1 of module M00034.
Step 2: S-Adenosyl-L-methionine <=> S-Adenosyl-L-homocysteine (R10404, EC 2.1.1.-). Catalysed by putative AdoMet-dependent methyltransferase: Eab7_2191.
Step 3: S-Adenosyl-L-homocysteine => S-Ribosyl-L-homocysteine. S-Adenosyl-L-homocysteine + H2O <=> S-Ribosyl-L-homocysteine + Adenine (R00194, EC 3.2.2.9). Catalysed by adenosylhomocysteine nucleosidase: Eab7_1352, mtnN.
Step 4: S-Ribosyl-L-homocysteine => L-Homocysteine. S-Ribosyl-L-homocysteine <=> (S)-4,5-Dihydroxypentane-2,3-dione + L-Homocysteine (R01291, EC 4.4.1.21). Catalysed by S-ribosylhomocysteine lyase: luxS (Eab7_2190).
Step 5: L-Homocysteine => L-Cystathionine. O-Acetyl-L-serine + L-Homocysteine <=> L-Cystathionine + Acetate (R10305, EC 2.5.1.134). Catalysed by cystathionine beta-synthase (O-acetyl-L-serine): Eab7_2189.
Step 6: L-Cystathionine <=> L-Cysteine. L-Cystathionine + H2O <=> L-Cysteine + Ammonia + 2-Oxobutanoate (R01001, EC 4.4.1.1). Catalysed by cystathionine gamma-lyase / homocysteine desulfhydrase: Eab7_2188.

[Cysteine biosynthesis, serine => cysteine (module M00021, complete in this genome)]
Step 1: L-Serine <=> O-Acetyl-L-serine. L-Serine + Acetyl-CoA <=> O-Acetyl-L-serine + CoA (R00586, EC 2.3.1.30). Catalysed by serine O-acetyltransferase: cysE (Eab7_0076).
Step 2: O-Acetyl-L-serine + Hydrogen sulfide => L-Cysteine. O-Acetyl-L-serine + Hydrogen sulfide <=> L-Cysteine + Acetate (R00897, EC 2.5.1.47). Catalysed by cysteine synthase: cysK (Eab7_0057).

[Further reactions]
  L-Aspartate => 4-Phospho-L-aspartate. ATP + L-Aspartate <=> ADP + 4-Phospho-L-aspartate (R00480, EC 2.7.2.4). Catalysed by aspartate kinase: lysC (Eab7_0462).
  4-Phospho-L-aspartate => L-Aspartate 4-semialdehyde. L-Aspartate 4-semialdehyde + Orthophosphate + NADP+ <=> 4-Phospho-L-aspartate + NADPH + H+ (R02291, EC 1.2.1.11). Catalysed by aspartate-semialdehyde dehydrogenase: asd (Eab7_0463).
  L-Cystathionine => L-Homocysteine. L-Cystathionine + H2O <=> L-Homocysteine + Ammonia + Pyruvate (R01286, EC 4.4.1.13). Catalysed by cysteine-S-conjugate beta-lyase: Eab7_1586.
  1,2-Dihydroxy-5-(methylthio)pent-1-en-3-one => 3-(Methylthio)propanoate. 1,2-Dihydroxy-5-(methylthio)pent-1-en-3-one + Oxygen <=> 3-(Methylthio)propanoate + Formate + CO (R07363, EC 1.13.11.53). Catalysed by 1,2-dihydroxy-3-keto-5-methylthiopentene dioxygenase: mtnD.
  L-Homocysteine => L-Methionine. S-Methyl-L-methionine + L-Homocysteine <=> 2 L-Methionine (R11063, EC 2.1.1.10). Catalysed by homocysteine S-methyltransferase: Eab7_2801.
  2-Oxobutanoate <=> (S)-2-Aminobutanoate. (S)-2-Aminobutanoate + 2-Oxoglutarate <=> 2-Oxobutanoate + L-Glutamate (R10991, EC 2.6.1.42). Catalysed by branched-chain amino acid aminotransferase: ilvK (Eab7_0467).
  L-Cysteine <=> Pyruvate. L-Cysteine + H2O <=> Hydrogen sulfide + Pyruvate + Ammonia (R00782, EC 4.4.1.1, 4.4.1.13). Catalysed by cysteine-S-conjugate beta-lyase: Eab7_1586; cystathionine gamma-lyase / homocysteine desulfhydrase: Eab7_2188.
  3-Sulfino-L-alanine => 3-Sulfinylpyruvate. 3-Sulfino-L-alanine + 2-Oxoglutarate <=> 3-Sulfinylpyruvate + L-Glutamate (R02619, EC 2.6.1.1). Catalysed by aspartate aminotransferase: aspB (Eab7_1624).
  Mercaptopyruvate => 3-Mercaptolactate. 3-Mercaptolactate + NAD+ <=> Mercaptopyruvate + NADH + H+ (R03104, EC 1.1.1.27). Catalysed by L-lactate dehydrogenase: ldh (Eab7_0839).
  Mercaptopyruvate => Pyruvate. Mercaptopyruvate + Thioredoxin <=> Hydrogen sulfide + Pyruvate + Thioredoxin disulfide (R03105, EC 2.8.1.2). Catalysed by thiosulfate/3-mercaptopyruvate sulfurtransferase: Eab7_0646.
  L-Cysteine <=> Mercaptopyruvate. L-Cysteine + 2-Oxoglutarate <=> Mercaptopyruvate + Glutamate (R00896, EC 2.6.1.1). Catalysed by aspartate aminotransferase: aspB.
  L-Cysteate <=> 3-Sulfopyruvate. L-Cysteate + 2-Oxoglutarate <=> 3-Sulfopyruvate + L-Glutamate (R02433, EC 2.6.1.1). Catalysed by aspartate aminotransferase: aspB.
  L-Cystine => Thiocysteine. L-Cystine + H2O <=> Pyruvate + Ammonia + Thiocysteine (R02408, EC 4.4.1.1, 4.4.1.13). Catalysed by cysteine-S-conjugate beta-lyase: Eab7_1586; cystathionine gamma-lyase / homocysteine desulfhydrase: Eab7_2188.
  L-Serine => Dehydroalanine. L-Serine <=> Dehydroalanine + H2O (R00590, EC 4.3.1.17). Catalysed by L-serine dehydratase: Eab7_1764, Eab7_1765.
  3-Phosphonooxypyruvate <=> 3-Phospho-D-glycerate. 3-Phospho-D-glycerate + NAD+ <=> 3-Phosphonooxypyruvate + NADH + H+ (R01513, EC 1.1.1.95). Catalysed by D-3-phosphoglycerate dehydrogenase / 2-oxoglutarate reductase: serA (Eab7_1551).
  O-Phospho-L-serine => L-Cysteine. O-Phospho-L-serine + Hydrogen sulfide <=> L-Cysteine + Orthophosphate (R07274, EC 2.5.1.47). Catalysed by cysteine synthase: cysK.
  L-Methionine S-oxide => L-Methionine. L-Methionine + Thioredoxin disulfide + H2O <=> L-Methionine S-oxide + Thioredoxin (R02025, EC 1.8.4.14). Catalysed by L-methionine (R)-S-oxide reductase: Eab7_2078.
  (2R)-3-Sulfolactate <=> 3-Sulfopyruvate. (2R)-3-Sulfolactate + NAD+ <=> 3-Sulfopyruvate + NADH + H+ (R07136, EC 1.1.1.37). Catalysed by malate dehydrogenase: mdh (Eab7_2053).

[Modules complete in this genome]
  Cysteine biosynthesis, serine => cysteine (M00021)
  Methionine salvage pathway (M00034)
  Cysteine biosynthesis, methionine => cysteine (M00609)
